One subsystem of KBase model GCF_000172995.2, a genome-scale metabolic model of Halogeometricum borinquense DSM 11551: 5 reactions and 2 genes.
The model file names no subsystems; reactions are grouped by the subsystem or pathway that their identifiers have in BiGG, VMH, KEGG or MetaCyc, so a group may be only a fragment of its pathway.

reaction | equation | compartment | EC | gene rule | PMID
cellobiose glucohydrolase | H2O + CELB => 2 beta-D-Glucose | cytosol | 3.2.1.21 | HBOR_RS16165 | -
Amylomaltase (maltotriose) | Maltose + Amylotriose <=> D-Glucose + Maltotetraose | cytosol | 2.4.1.25, 2.4.1.8, 3.2.1.20 | malQ | -
Amylomaltase (maltotetraose) | Maltose + Maltotetraose <=> D-Glucose + Maltopentaose | cytosol | 2.4.1.25, 2.4.1.8, 3.2.1.20 | malQ | -
Amylomaltase (maltopentaose) | Maltose + Maltopentaose <=> D-Glucose + Maltohexaose | cytosol | 2.4.1.25, 2.4.1.8, 3.2.1.20 | malQ | -
cellobiose glucohydrolase | H2O + CELB <=> 2 D-Glucose | cytosol | 3.2.1.21, 3.2.1.74 | HBOR_RS16165 | -

Subsystem: Starch and sucrose metabolism